Alpha-ribazole biosynthesis in Sphingomonas desiccabilis

Class: Nucleoside biosynthesis. Proteins placed by automatic annotation (unreviewed entries).

Sub-pathway: alpha-ribazole from 5,6-dimethylbenzimidazole
Step 1 of 2: nicotinate-nucleotide--dimethylbenzimidazole phosphoribosyltransferase (EC 2.4.2.21). Genes: cobT (EO081_05705, A0A4Q2J0A6)
  5,6-dimethylbenzimidazole + nicotinate beta-D-ribonucleotide = alpha-ribazole 5'-phosphate + nicotinate + H(+) [RHEA:11196]
